A KEGG organism pathway
Organism: Caenorhabditis briggsae (nematode) (Eukaryotes > Animals > other Ecdysozoa > Nematodes)
Genes are placed on KEGG's reference pathway by orthology. The organism may not use every step.

Reactions:
* L-Selenocysteine => L-Alanine + Hydrogen selenide. L-Selenocysteine + Reduced acceptor <=> Hydrogen selenide + L-Alanine + Acceptor (R03599, EC 4.4.1.16). Catalysed by selenocysteine lyase: CBG_02613.
* Hydrogen selenide => Selenophosphoric acid. ATP + Hydrogen selenide + H2O <=> AMP + Selenophosphoric acid + Orthophosphate (R03595, EC 2.7.9.3). Catalysed by selenide, water dikinase: Cbr-seld-1 (CBG_01759).
* O-Phosphoseryl-tRNA(Sec) + Selenophosphoric acid => L-Selenocysteinyl-tRNA(Sec). O-Phosphoseryl-tRNA(Sec) + Selenophosphoric acid + H2O <=> L-Selenocysteinyl-tRNA(Sec) + 2 Orthophosphate (R08224, EC 2.9.1.2). Catalysed by O-phospho-L-seryl-tRNASec:L-selenocysteinyl-tRNA synthase: Cbr-secs-1 (CBG_09712).
* Selenate => Adenylyl selenate. ATP + Selenate <=> Diphosphate + Adenylyl selenate (R04929, EC 2.7.7.4). Catalysed by 3'-phosphoadenosine 5'-phosphosulfate synthase: Cbr-pps-1 (CBG_03405).
* Se-Methyl-L-selenocysteine => Methaneselenol. Se-Methyl-L-selenocysteine + H2O <=> Pyruvate + Ammonia + Methaneselenol (R09366, EC 4.4.1.1, 4.4.1.13). Catalysed by kynurenine---oxoglutarate transaminase / cysteine-S-conjugate beta-lyase / glutamine---phenylpyruvate transaminase: Cbr-nkat-3 (CBG_07704), CBG_10206, CBG_10259; cystathionine gamma-lyase: CBG_24746.
* Se-Methyl-L-selenocysteine => Methylselenopyruvate. Se-Methyl-L-selenocysteine + 4-Methylthio-2-oxobutanoic acid <=> Methylselenopyruvate + L-Methionine (R09373, EC 2.6.1.-). Catalysed by kynurenine---oxoglutarate transaminase / cysteine-S-conjugate beta-lyase / glutamine---phenylpyruvate transaminase: Cbr-nkat-3, CBG_10206, CBG_10259.
* L-Selenocystathionine => Selenohomocysteine. L-Selenocystathionine + H2O <=> Selenohomocysteine + Ammonia + Pyruvate (R04941, EC 4.4.1.13). Catalysed by kynurenine---oxoglutarate transaminase / cysteine-S-conjugate beta-lyase / glutamine---phenylpyruvate transaminase: Cbr-nkat-3, CBG_10206, CBG_10259.
* Selenohomocysteine => L-Selenomethionine. Selenohomocysteine + 5-Methyltetrahydropteroyltri-L-glutamate <=> L-Selenomethionine + Tetrahydropteroyltri-L-glutamate (R09365, EC 2.1.1.13). Catalysed by 5-methyltetrahydrofolate--homocysteine methyltransferase: Cbr-metr-1 (CBG_20636).
* L-Selenomethionine => Methaneselenol. L-Selenomethionine + H2O <=> Methaneselenol + Ammonia + 2-Oxobutanoate (R04770, EC 4.4.1.1). Catalysed by cystathionine gamma-lyase: CBG_24746.
* L-Selenomethionine => Selenomethionyl-tRNA(Met). ATP + L-Selenomethionine + tRNA(Met) <=> AMP + Diphosphate + Selenomethionyl-tRNA(Met) (R04773, EC 6.1.1.10). Catalysed by methionyl-tRNA synthetase: Cbr-mars-1 (CBG_06108).
* Selenite => Hydrogen selenide. Hydrogen selenide + 3 NADP+ + 3 H2O <=> Selenite + 3 NADPH + 5 H+ (R03596, EC 1.8.1.9). Catalysed by thioredoxin reductase (NADPH): Cbr-trxr-1 (CBG_05747), Cbr-trxr-2 (CBG_06883).
* L-Seryl-tRNA(Sec) => O-Phosphoseryl-tRNA(Sec). L-Seryl-tRNA(Sec) + ATP <=> O-Phosphoseryl-tRNA(Sec) + ADP (R08223, EC 2.7.1.164). Catalysed by O-phosphoseryl-tRNA(Sec) kinase: Cbr-pstk-1 (CBG_11694).
* Methylselenic acid => Methaneselenol. 2 NADPH + 2 H+ + Methylselenic acid <=> 2 NADP+ + 2 H2O + Methaneselenol (R09372, EC 1.8.1.9). Catalysed by thioredoxin reductase (NADPH): Cbr-trxr-1, Cbr-trxr-2.

The pathway described above: Selenocompound metabolism - Caenorhabditis briggsae (nematode)
KEGG pathway cbr00450
Class: Metabolism > Metabolism of other amino acids
